EMBL GEMs Candidimonas nitroreducens SC 089: Inorganic Ion Transport and Metabolism
Organism: Candidimonas nitroreducens SC 089
38 reactions and 34 genes.
The model file names no subsystems; reactions are grouped by the subsystem or pathway that their identifiers have in BiGG, VMH, KEGG or MetaCyc, so a group may be only a fragment of its pathway.

- Arsenate + 2 Reduced glutathione => Arsenite + Oxidized glutathione + H2O in the cytosol. Arsenate reductase (EC 1.20.4.1), no gene assigned.
- Calcium [cytosol] + Sodium [periplasm] <=> Sodium [cytosol] + Calcium [periplasm]. Calcium / sodium antiporter (1:1), encoded by WP_088603210.1.
- H+ [cytosol] + 2 Chloride [periplasm] => 2 Chloride [cytosol] + H+ [periplasm]. Chloride transport out via proton antiport (2:1) (periplasm), encoded by WP_088602772.1 or WP_088602857.1 or WP_088606074.1.
- Co2+ [cytosol] + H+ [periplasm] => H+ [cytosol] + Co2+ [periplasm]. Cobalt (Co+2) transport out via proton antiport (periplasm), encoded by WP_088605026.1.
- 4 Cu+ + 4 H+ + O2 => 4 Cu2+ + 2 H2O in the periplasm. Cuprous Oxidase (Cu+1) (EC 1.16.3), encoded by WP_088601709.1 or WP_088601715.1.
- Cu2+ [periplasm] => Cu2+ [cytosol]. Copper transport in via permease (no H+), no gene assigned.
- ATP [cytosol] + Cu2+ [cytosol] + H2O [cytosol] => ADP [cytosol] + H+ [cytosol] + Phosphate [cytosol] + Cu2+ [periplasm]. Copper (Cu+2) ABC transporter (periplasm) (EC 3.6.3.4), encoded by WP_088602775.1.
- Hydrogen cyanide + Thiosulfate => H+ + Sulfite + Thiocyanate in the periplasm. Cyanide sulfurtransferase (periplasmic) (EC 2.8.1.1), encoded by WP_088604346.1.
- Enterochelin + UDPglucose => H+ + UDP + Enterobactin monoglycosylated in the cytosol. Glycosyl transferase, no gene assigned.
- UDPglucose + Enterobactin monoglycosylated => H+ + UDP + Salmochelin-S4 in the cytosol. Glycosyl transferase, no gene assigned.
- Reduced FMN + Isethionic acid + O2 => FMN + Glycolaldehyde + H+ + H2O + Sulfite in the cytosol. FMNH2-dependent monooxygenase (EC 1.14.14.5), encoded by WP_088602224.1.
- Reduced FMN + Methanesulfonate + O2 => Formaldehyde + FMN + H+ + H2O + Sulfite in the cytosol. FMNH2-dependent monooxygenase (methanesulfonate) (EC 1.14.14.5), encoded by WP_088602224.1.
- Ethanesulfonate + Reduced FMN + O2 => Acetaldehyde + FMN + H+ + H2O + Sulfite in the cytosol. FMNH2-dependent monooxygenase (ethanesulfonate), encoded by WP_088602224.1.
- Butanesulfonate + Reduced FMN + O2 => Butanal + FMN + H+ + H2O + Sulfite in the cytosol. FMNH2-dependent monooxygenase (butanesulfonate) (EC 1.14.14.5), encoded by WP_088602224.1.
- Reduced FMN + O2 + Sulfoacetate => FMN + Glyoxylate + H+ + H2O + Sulfite in the cytosol. FMNH2-dependent monooxygenase (sulfoacetate), encoded by WP_088602224.1.
- ATP [cytosol] + H2O [cytosol] + Fe2+ [periplasm] => ADP [cytosol] + Fe2+ [cytosol] + H+ [cytosol] + Phosphate [cytosol]. Iron (II) transport via ABC system (periplasm), encoded by WP_088603294.1.
- Fe2+ [periplasm] + H+ [periplasm] => Fe2+ [cytosol] + H+ [cytosol]. Iron (II) transport in via proton symport (periplasm), encoded by WP_088604368.1.
- Enterochelin [periplasm] + H+ [periplasm] => H+ [cytosol] + Enterochelin [extracellular space]. Enterochelin transport (secretion periplasm), encoded by WP_088603504.1.
- 4 Fe2+ + 4 H+ + O2 => 4 Fe3+ + 2 H2O in the periplasm. Ferroxidase (EC 1.16.3.1), encoded by WP_088601709.1 or WP_088601715.1.
- ATP [cytosol] + H2O [cytosol] + Fe3+ [periplasm] => ADP [cytosol] + Fe3+ [cytosol] + H+ [cytosol] + Phosphate [cytosol]. Iron (III) transport via ABC system (periplasm to cytoplasm) (EC 3.6.3.30), encoded by (WP_088601447.1 and WP_088602293.1 and WP_088603190.1) or (WP_088602293.1 and WP_088602655.1 and WP_088603190.1).
- ATP [cytosol] + H2O [cytosol] + Magnesium [periplasm] => ADP [cytosol] + H+ [cytosol] + Magnesium [cytosol] + Phosphate [cytosol]. Magnesium (Mg+2) ABC transporter (ubtake, periplasm) (EC 3.6.3.2), encoded by WP_088603609.1 or WP_088604513.1.
- Mn2+ [cytosol] + H+ [periplasm] => H+ [cytosol] + Mn2+ [periplasm]. Manganese (Mn+2) transport out via proton antiport (periplasm), encoded by WP_088605026.1.
- ATP [cytosol] + H2O [cytosol] + Molybdate [periplasm] => ADP [cytosol] + H+ [cytosol] + Molybdate [cytosol] + Phosphate [cytosol]. Molybdate transport via ABC system (periplasm) (EC 3.6.3.29), encoded by WP_088605518.1 and WP_088605519.1 and WP_088605520.1 and WP_088605521.1.
- Sodium [cytosol] + H+ [periplasm] => H+ [cytosol] + Sodium [periplasm]. Sodium transport out via proton antiport (cytoplasm to periplasm), encoded by WP_088602456.1 or WP_088603034.1 or WP_088604663.1.
- Ammonium [periplasm] <=> Ammonium [cytosol]. Ammonia reversible transport (periplasm), encoded by WP_088605666.1 (can also be spontaneous).
- Nickel [cytosol] + H+ [periplasm] => H+ [cytosol] + Nickel [periplasm]. Nickle (Ni+2) transport out via proton antiport (periplasm), encoded by WP_088605026.1.
- Nitric oxide [periplasm] <=> Nitric oxide [cytosol]. NO transport (diffusion), spontaneous (no gene).
- O2 [periplasm] <=> O2 [cytosol]. O2 transport via diffusion (periplasm), spontaneous (no gene).
- H+ [periplasm] + Phosphate [periplasm] <=> H+ [cytosol] + Phosphate [cytosol]. Phosphate reversible transport via symport (periplasm), encoded by WP_088605400.1.
- ATP [cytosol] + H2O [cytosol] + Phosphate [periplasm] => ADP [cytosol] + H+ [cytosol] + 2 Phosphate [cytosol]. Phosphate transport via ABC system (uptake, periplasm) (EC 3.6.3.27), encoded by WP_088603502.1 and WP_088603503.1 and WP_088603504.1 and WP_088603657.1.
- H+ [periplasm] + Salmochelin-S4 [periplasm] => H+ [cytosol] + Salmochelin-S4 [extracellular space]. Salmochelin S4 transport secretion periplasm, no gene assigned.
- ATP [cytosol] + H2O [cytosol] + Sulfate [periplasm] => ADP [cytosol] + H+ [cytosol] + Phosphate [cytosol] + Sulfate [cytosol]. Sulfate transport via ABC system (periplasm) (EC 3.6.3.25), encoded by WP_088605518.1 and WP_088605519.1 and WP_088605520.1 and WP_088605521.1.
- ATP [cytosol] + H2O [cytosol] + Thiosulfate [periplasm] => ADP [cytosol] + H+ [cytosol] + Phosphate [cytosol] + Thiosulfate [cytosol]. Thiosulfate transport via ABC system (periplasm) (EC 3.6.3.25), encoded by WP_088605518.1 and WP_088605519.1 and WP_088605520.1 and WP_088605521.1.
- Zinc [cytosol] + H+ [periplasm] => H+ [cytosol] + Zinc [periplasm]. Zinc (Zn+2) transport out via proton antiport (periplasm), encoded by WP_088605026.1.
- Cadmium [cytosol] + H+ [periplasm] => H+ [cytosol] + Cadmium [periplasm]. Cadmium (Cd+2) transport out via proton antiport (periplasm), encoded by WP_088605026.1.
- Cadmium [periplasm] => Cadmium [cytosol]. Cadmium (+2) transport in via permease (no H+), no gene assigned.
- H+ [periplasm] + Potassium [periplasm] => H+ [cytosol] + Potassium [cytosol]. Potassium transport in via proton symport (periplasm), encoded by WP_088603236.1 or WP_088605489.1.
- Potassium [cytosol] + H+ [periplasm] => H+ [cytosol] + Potassium [periplasm]. Potassium transport out via proton antiport (periplasm), encoded by WP_088601606.1 or WP_088603034.1 or WP_088604663.1.

Genes: WP_088603210.1, WP_088605026.1, WP_088602772.1, WP_088602857.1, WP_088606074.1, WP_088601709.1, WP_088601715.1, WP_088602775.1, WP_088604346.1, WP_088602224.1, WP_088603294.1, WP_088604368.1, WP_088601447.1, WP_088602293.1, WP_088603190.1, WP_088602655.1, WP_088603504.1, WP_088603236.1, WP_088605489.1, WP_088601606.1, WP_088603034.1, WP_088604663.1, WP_088603609.1, WP_088604513.1, WP_088605518.1, WP_088605519.1, WP_088605520.1, WP_088605521.1, WP_088602456.1, WP_088605666.1, WP_088605400.1, WP_088603502.1, WP_088603503.1, WP_088603657.1